A KEGG organism pathway
Organism: Brucella abortus 2308 (Prokaryotes > Bacteria > Alphaproteobacteria > Brucella)
Projected from a reference pathway through KEGG orthologs, so not all of it need apply to this organism.

## Genes
recJ (BAB1_1290): Phosphoesterase, RecJ-like:Phosphoesterase, DHHA1:Bacterial RecJ exonuclease [K07462; EC 3.1.-.-]
BAB1_1126: Single-strand binding protein [K03111]
BAB1_0003: RecF protein:ATP/GTP-binding site motif A (P-loop):Aldehyde dehydrogenase:SMC protein, N-terminal:AAA ATPase [K03629]
BAB1_0684: Cytochrome P450:Recombination protein O, RecO [K03584]
recR (BAB1_0029): RecR protein:Toprim sub-domain:TOPRIM [K06187]
recA (BAB1_1224): RecA bacterial DNA recombination protein:ATP/GTP-binding site motif A (P-loop):AAA ATPase [K03553]
BAB1_0120: 5'3'-Exonuclease N-and I-domain:DNA-directed DNA polymerase:DNA polymerase, family A:5'-3' exonuclease:3'-5' exonuclease:Hel... [K02335; EC 2.7.7.7]
ruvA (BAB1_1715): Bacterial DNA recombination protein, RuvA:Helix-hairpin-helix DNA-binding, class 1 [K03550]
ruvB (BAB1_1714): CbxX/CfqX superfamily:Disease resistance protein:ATP/GTP-binding site motif A (P-loop):AAA ATPase:AAA ATPase, central region:... [K03551; EC 5.6.2.4]
BAB1_1716: Crossover junction endodeoxyribonuclease RuvC [K01159; EC 3.1.21.10]
recG (BAB2_0659): DEAD/DEAH box helicase:RecA bacterial DNA recombination protein:Helicase, C-terminal:ATP/GTP-binding site motif A (P-loop):Ha... [K03655; EC 5.6.2.4]
BAB1_0845: Phosphoesterase PHP, N-terminal:PHP domain C-terminal region:OB-fold nucleic acid binding domain:DNA polymerase III alpha sub... [K02337; EC 2.7.7.7]
dnaN (BAB1_0002): DNA polymerase III, beta chain:Inorganic pyrophosphatase [K02338; EC 2.7.7.7]
BAB1_0031: Replication factor C conserved domain:ATP/GTP-binding site motif A (P-loop):AAA ATPase:AAA ATPase, central region [K02343; EC 2.7.7.7]
BAB1_2058: putative DNA polymerase III, delta subunit [K02340; EC 2.7.7.7]
BAB1_1012: Replication factor C conserved domain [K02341; EC 2.7.7.7]
dnaQ (BAB1_2072): Beta tubulin:DNA polymerase III, epsilon subunit:Exonuclease:DNA polymerase 3, epsilon subunit [K02342; EC 2.7.7.7]
BAB2_0617: DNA polymerase III, epsilon subunit:Exonuclease [K02342; EC 2.7.7.7]
BAB2_0967: Exonuclease [K02342; EC 2.7.7.7]
BAB1_0711: DNA polymerase III chi subunit, HolC [K02339; EC 2.7.7.7]
priA (BAB1_1812): DEAD/DEAH box helicase:Helicase, C-terminal:ATP/GTP-binding site motif A (P-loop):Primosomal protein n [K04066; EC 5.6.2.4]

This pathway is Homologous recombination - Brucella abortus 2308.
KEGG pathway bmf03440
Class: Genetic Information Processing > Replication and repair
